A KEGG organism pathway
Organism: Nocardia tengchongensis (Prokaryotes > Bacteria > Actinomycetota > Nocardia)
Derived from the reference map by orthology, which does not show that the pathway is active here.

## Reaction sequence 1 (genes listed for only part of it)
1) Sulfate <=> Adenylyl sulfate. ATP + Sulfate <=> Diphosphate + Adenylyl sulfate (R00529, EC 2.7.7.4). Catalysed by sulfate adenylyltransferase subunit 1: KHQ06_15280; sulfate adenylyltransferase subunit 2: KHQ06_15285, cysD (KHQ06_17125).
2) Adenylyl sulfate => 3'-Phosphoadenylyl sulfate. Reaction R00509. No gene is listed for this step.
3) 3'-Phosphoadenylyl sulfate => Sulfite. Thioredoxin + 3'-Phosphoadenylyl sulfate <=> Thioredoxin disulfide + Sulfite + Adenosine 3',5'-bisphosphate (R02021, EC 1.8.4.8). Catalysed by phosphoadenosine phosphosulfate reductase: KHQ06_15290.
4) Sulfite <=> Hydrogen sulfide. Hydrogen sulfide + 3 NADP+ + 3 H2O <=> Sulfite + 3 NADPH + 3 H+ (R00858, EC 1.8.1.2). Catalysed by sulfite reductase (NADPH) flavoprotein alpha-component: KHQ06_09385. Alternatively: Hydrogen sulfide + 6 Oxidized ferredoxin + 3 H2O <=> Sulfite + 6 Reduced ferredoxin + 6 H+ (R00859, EC 1.8.7.1). Catalysed by sulfite reductase (ferredoxin): KHQ06_15295.

## Further reactions
O-Acetyl-L-serine + Hydrogen sulfide => L-Cysteine. O-Acetyl-L-serine + Hydrogen sulfide <=> L-Cysteine + Acetate (R00897, EC 2.5.1.47). Catalysed by cysteine synthase: KHQ06_37195.
3'-Phosphoadenylyl sulfate => Adenylyl sulfate. 3'-Phosphoadenylyl sulfate + H2O <=> Adenylyl sulfate + Orthophosphate (R00508, EC 3.1.3.7). Catalysed by bifunctional oligoribonuclease and PAP phosphatase NrnA: KHQ06_32540.
O-Succinyl-L-homoserine + Hydrogen sulfide => Succinate + L-Homocysteine. O-Succinyl-L-homoserine + Hydrogen sulfide <=> L-Homocysteine + Succinate (R01288, EC 2.5.1.48, 2.5.1.-). Catalysed by cystathionine gamma-synthase: KHQ06_11560; O-succinylhomoserine sulfhydrylase: KHQ06_04310.
Hydrogen sulfide => Polysulfide. n Hydrogen sulfide + n Quinone <=> Polysulfide + n Hydroquinone (R10152, EC 1.8.5.4). Catalysed by sulfide:quinone oxidoreductase: KHQ06_26490.
Thiosulfate => Sulfite. Thiosulfate + Cyanide ion <=> Sulfite + Thiocyanate (R01931, EC 2.8.1.1). Catalysed by thiosulfate/3-mercaptopyruvate sulfurtransferase: KHQ06_00330, KHQ06_00565, KHQ06_03070.
L-Homoserine => O-Succinyl-L-homoserine. Succinyl-CoA + L-Homoserine <=> CoA + O-Succinyl-L-homoserine (R01777, EC 2.3.1.46). Catalysed by homoserine O-acetyltransferase/O-succinyltransferase: KHQ06_00945.
Alkanesulfonate => Sulfite. Alkanesulfonate + Reduced FMN + Oxygen <=> Aldehyde + FMN + Sulfite + H2O (R07210, EC 1.14.14.5). Catalysed by FMN reductase: KHQ06_15190; alkanesulfonate monooxygenase: KHQ06_36030.
Methanesulfonic acid => Sulfite. Methanesulfonic acid + Reduced FMN + Oxygen <=> FMN + Sulfite + H2O + Formaldehyde (R10206, EC 1.14.14.34, 1.14.14.5). Catalysed by FMN reductase: KHQ06_15190; alkanesulfonate monooxygenase: KHQ06_36030.

## Other genes on the map
KHQ06_34915: sulfate ABC transporter substrate-binding protein [K23163]
cysT (KHQ06_34910): sulfate ABC transporter permease subunit CysT [K02046]
cysW (KHQ06_34905): sulfate ABC transporter permease subunit CysW [K02047]
KHQ06_34900: sulfate ABC transporter ATP-binding protein [K02045; EC 7.3.2.3]
KHQ06_26535: ABC transporter ATP-binding protein [K10831; EC 7.6.2.7]
KHQ06_07330: ABC transporter substrate-binding protein [K15553]
KHQ06_17875: ABC transporter substrate-binding protein [K15553]
KHQ06_36035: ABC transporter substrate-binding protein [K15553]
KHQ06_07335: ABC transporter permease [K15554]
KHQ06_17880: ABC transporter permease [K15554]
KHQ06_36045: ABC transporter permease [K15554]
KHQ06_07340: ABC transporter ATP-binding protein [K15555; EC 7.6.2.14]
KHQ06_17885: ABC transporter ATP-binding protein [K15555; EC 7.6.2.14]
KHQ06_36040: ABC transporter ATP-binding protein [K15555; EC 7.6.2.14]

The pathway described above: Sulfur metabolism - Nocardia tengchongensis
KEGG pathway ntc00920
Class: Metabolism > Energy metabolism
